A KEGG organism pathway
Organism: Metabacillus hrfriensis (Prokaryotes > Bacteria > Bacilli > Metabacillus)
Derived from the reference map by orthology, which does not show that the pathway is active here.
Only part of this genome's gene assignments is listed here.

Reaction sequence 1
1) Phosphoenolpyruvate + CO2 => Oxaloacetate. Orthophosphate + Oxaloacetate <=> H2O + Phosphoenolpyruvate + CO2 (R00345, EC 4.1.1.31). Catalysed by phosphoenolpyruvate carboxylase: ppc (QLQ22_15595).
2) Oxaloacetate => (S)-Malate. (S)-Malate + NAD+ <=> Oxaloacetate + NADH + H+ (R00342, EC 1.1.1.37). Catalysed by malate dehydrogenase: mdh (QLQ22_19130).

Reaction sequence 2 (genes listed for only part of it)
1) CO2 + D-Ribulose 1,5-bisphosphate => 3-Phospho-D-glycerate. Reaction R00024.
2) 3-Phospho-D-glycerate => 3-Phospho-D-glyceroyl phosphate. Reaction R01512.
3) 3-Phospho-D-glyceroyl phosphate => D-Glyceraldehyde 3-phosphate. D-Glyceraldehyde 3-phosphate + Orthophosphate + NAD+ <=> 3-Phospho-D-glyceroyl phosphate + NADH + H+ (R01061, EC 1.2.1.12). Catalysed by glyceraldehyde 3-phosphate dehydrogenase (phosphorylating): gap (QLQ22_22780).
4) D-Glyceraldehyde 3-phosphate <=> Glycerone phosphate (R01015, EC 5.3.1.1). Catalysed by triosephosphate isomerase (TIM): tpiA (QLQ22_22770).
5) D-Glyceraldehyde 3-phosphate + Glycerone phosphate => D-Fructose 1,6-bisphosphate. Reaction R01068.
6) D-Fructose 1,6-bisphosphate => D-Fructose 6-phosphate. D-Fructose 1,6-bisphosphate + H2O <=> D-Fructose 6-phosphate + Orthophosphate (R00762, EC 3.1.3.11). Catalysed by fructose-1,6-bisphosphatase II: glpX (QLQ22_24070).
7) D-Fructose 6-phosphate + D-Glyceraldehyde 3-phosphate <=> D-Erythrose 4-phosphate + D-Xylulose 5-phosphate (R01067, EC 2.2.1.1). Catalysed by transketolase: tkt (QLQ22_12105).
8) D-Erythrose 4-phosphate + Glycerone phosphate => Sedoheptulose 1,7-bisphosphate. Reaction R01829.
9) From the product of step 7: D-Erythrose 4-phosphate + D-Fructose 6-phosphate => Sedoheptulose 7-phosphate + D-Glyceraldehyde 3-phosphate. Sedoheptulose 7-phosphate + D-Glyceraldehyde 3-phosphate <=> D-Erythrose 4-phosphate + D-Fructose 6-phosphate (R08575, EC 2.2.1.2). Catalysed by transaldolase: fsa (QLQ22_24080).
10) From the product of step 8: Sedoheptulose 1,7-bisphosphate => Sedoheptulose 7-phosphate. Reaction R01845.
11) Sedoheptulose 7-phosphate + D-Glyceraldehyde 3-phosphate <=> D-Ribose 5-phosphate + D-Xylulose 5-phosphate (R01641, EC 2.2.1.1). Catalysed by transketolase: tkt.
12) D-Ribose 5-phosphate <=> D-Ribulose 5-phosphate (R01056, EC 5.3.1.6). Catalysed by ribose 5-phosphate isomerase A: rpiA (QLQ22_13140); ribose 5-phosphate isomerase B: rpiB (QLQ22_23995).
13) From the product of step 11: D-Xylulose 5-phosphate => D-Ribulose 5-phosphate. D-Ribulose 5-phosphate <=> D-Xylulose 5-phosphate (R01529, EC 5.1.3.1). Catalysed by ribulose-phosphate 3-epimerase: rpe (QLQ22_10805).
14) D-Ribulose 5-phosphate => D-Ribulose 1,5-bisphosphate. Reaction R01523.

Further reactions
Oxaloacetate => Phosphoenolpyruvate. ATP + Oxaloacetate <=> ADP + Phosphoenolpyruvate + CO2 (R00341, EC 4.1.1.49). Catalysed by phosphoenolpyruvate carboxykinase (ATP): pckA (QLQ22_19835).

Name of this pathway: Carbon fixation in photosynthetic organisms - Metabacillus hrfriensis
KEGG pathway mhrf00710
Class: Metabolism > Energy metabolism

Modules complete in this genome
CAM (Crassulacean acid metabolism), dark (M00168)
